A KEGG organism pathway
Organism: Hymenobacter latericius (Prokaryotes > Bacteria > Bacteroidota > Hymenobacter)
Projected from a reference pathway through KEGG orthologs, so not all of it need apply to this organism.
Only part of this genome's gene assignments is listed here.

## Reactions
* L-Tyrosine => L-Tyrosyl-tRNA(Tyr). ATP + L-Tyrosine + tRNA(Tyr) <=> AMP + Diphosphate + L-Tyrosyl-tRNA(Tyr) (R02918, EC 6.1.1.1). Catalysed by tyrosyl-tRNA synthetase: tyrS (OIS50_05530).
* L-Arginine => L-Arginyl-tRNA(Arg). ATP + L-Arginine + tRNA(Arg) <=> AMP + Diphosphate + L-Arginyl-tRNA(Arg) (R03646, EC 6.1.1.19). Catalysed by arginyl-tRNA synthetase: argS (OIS50_01325).
* L-Asparagine => L-Asparaginyl-tRNA(Asn). ATP + L-Asparagine + tRNA(Asn) <=> AMP + Diphosphate + L-Asparaginyl-tRNA(Asn) (R03648, EC 6.1.1.22). Catalysed by asparaginyl-tRNA synthetase: asnS (OIS50_15910).
* L-Asparaginyl-tRNA(Asn) => L-Aspartyl-tRNA(Asn). L-Asparaginyl-tRNA(Asn) + L-Glutamate + Orthophosphate + ADP <=> L-Aspartyl-tRNA(Asn) + L-Glutamine + ATP + H2O (R04212, EC 6.3.5.6). Catalysed by aspartyl-tRNA(Asn)/glutamyl-tRNA(Gln) amidotransferase subunit B: gatB (OIS50_04330); aspartyl-tRNA(Asn)/glutamyl-tRNA(Gln) amidotransferase subunit C: gatC (OIS50_00185).
* L-Cysteine => L-Cysteinyl-tRNA(Cys). ATP + L-Cysteine + tRNA(Cys) <=> AMP + Diphosphate + L-Cysteinyl-tRNA(Cys) (R03650, EC 6.1.1.16). Catalysed by cysteinyl-tRNA synthetase: cysS (OIS50_11975).
* Glutaminyl-tRNA => L-Glutamyl-tRNA(Gln). Glutaminyl-tRNA + L-Glutamate + Orthophosphate + ADP <=> L-Glutamyl-tRNA(Gln) + L-Glutamine + ATP + H2O (R03905, EC 6.3.5.7). Catalysed by aspartyl-tRNA(Asn)/glutamyl-tRNA(Gln) amidotransferase subunit B: gatB; aspartyl-tRNA(Asn)/glutamyl-tRNA(Gln) amidotransferase subunit C: gatC.
* L-Histidine => L-Histidyl-tRNA(His). ATP + L-Histidine + tRNA(His) <=> AMP + Diphosphate + L-Histidyl-tRNA(His) (R03655, EC 6.1.1.21). Catalysed by histidyl-tRNA synthetase: hisS (OIS50_07105).
* L-Isoleucine => L-Isoleucyl-tRNA(Ile). ATP + L-Isoleucine + tRNA(Ile) <=> AMP + Diphosphate + L-Isoleucyl-tRNA(Ile) (R03656, EC 6.1.1.5). Catalysed by isoleucyl-tRNA synthetase: ileS (OIS50_15155).
* L-Leucine => L-Leucyl-tRNA. ATP + L-Leucine + tRNA(Leu) <=> AMP + Diphosphate + L-Leucyl-tRNA (R03657, EC 6.1.1.4). Catalysed by leucyl-tRNA synthetase: leuS (OIS50_04170).
* L-Lysine => L-Lysyl-tRNA. ATP + L-Lysine + tRNA(Lys) <=> AMP + Diphosphate + L-Lysyl-tRNA (R03658, EC 6.1.1.6). Catalysed by lysyl-tRNA synthetase, class II: lysS (OIS50_09875).
* L-Methionyl-tRNA + 10-Formyltetrahydrofolate <=> Tetrahydrofolate + N-Formylmethionyl-tRNA (R03940, EC 2.1.2.9). Catalysed by methionyl-tRNA formyltransferase: fmt (OIS50_02260).
* L-Phenylalanine => L-Phenylalanyl-tRNA(Phe). ATP + L-Phenylalanine + tRNA(Phe) <=> AMP + Diphosphate + L-Phenylalanyl-tRNA(Phe) (R03660, EC 6.1.1.20). Catalysed by phenylalanyl-tRNA synthetase alpha chain: pheS (OIS50_13270); phenylalanyl-tRNA synthetase beta chain: pheT (OIS50_11045).
* L-Proline => L-Prolyl-tRNA(Pro). ATP + L-Proline + tRNA(Pro) <=> AMP + Diphosphate + L-Prolyl-tRNA(Pro) (R03661, EC 6.1.1.15). Catalysed by prolyl-tRNA synthetase: proS (OIS50_15785).
* L-Serine => L-Seryl-tRNA(Ser). ATP + L-Serine + tRNA(Ser) <=> AMP + Diphosphate + L-Seryl-tRNA(Ser) (R03662, EC 6.1.1.11). Catalysed by seryl-tRNA synthetase: serS (OIS50_19020).
* L-Threonine => L-Threonyl-tRNA(Thr). ATP + L-Threonine + tRNA(Thr) <=> AMP + Diphosphate + L-Threonyl-tRNA(Thr) (R03663, EC 6.1.1.3). Catalysed by threonyl-tRNA synthetase: thrS (OIS50_05620).
* L-Tryptophan => L-Tryptophanyl-tRNA(Trp). ATP + L-Tryptophan + tRNA(Trp) <=> AMP + Diphosphate + L-Tryptophanyl-tRNA(Trp) (R03664, EC 6.1.1.2). Catalysed by tryptophanyl-tRNA synthetase: trpS (OIS50_01395).
* L-Aspartate => L-Aspartyl-tRNA(Asp). tRNA(Asp) + L-Aspartate + ATP <=> L-Aspartyl-tRNA(Asp) + Diphosphate + AMP (R05577, EC 6.1.1.12). Catalysed by aspartyl-tRNA synthetase: aspS (OIS50_11540).
* L-Glutamate => L-Glutamyl-tRNA(Glu). tRNA(Glu) + L-Glutamate + ATP <=> L-Glutamyl-tRNA(Glu) + Diphosphate + AMP (R05578, EC 6.1.1.17). Catalysed by glutamyl-tRNA synthetase: gltX (OIS50_15320).
* L-Serine => L-Seryl-tRNA(Sec). ATP + L-Serine + tRNA(Sec) <=> AMP + Diphosphate + L-Seryl-tRNA(Sec) (R08218, EC 6.1.1.11). Catalysed by seryl-tRNA synthetase: serS.

## Other genes on the map
* OIS50_03905: tRNA-Asp [K14221]
* OIS50_03910: tRNA-Asp [K14221]

The pathway described above: Aminoacyl-tRNA biosynthesis - Hymenobacter latericius
KEGG pathway hyq00970
Class: Genetic Information Processing > Translation
